Inositol phosphate metabolism - Exiguobacterium antarcticum
KEGG pathway ean00562
Organism: Exiguobacterium antarcticum (Prokaryotes > Bacteria > Bacilli > Exiguobacterium)
The steps and any description are KEGG's general ones. This genome's genes are matched to them by orthology.
Class: Metabolism > Carbohydrate metabolism

[Reactions]
1D-myo-Inositol 3-phosphate => myo-Inositol. 1D-myo-Inositol 3-phosphate + H2O <=> myo-Inositol + Orthophosphate (R01187, EC 3.1.3.25). Catalysed by myo-inositol-1(or 4)-monophosphatase: suhB (Eab7_1852).
Inositol 1-phosphate => myo-Inositol. Inositol 1-phosphate + H2O <=> myo-Inositol + Orthophosphate (R01185, EC 3.1.3.25). Catalysed by myo-inositol-1(or 4)-monophosphatase: suhB.
Glycerone phosphate => D-Glyceraldehyde 3-phosphate. D-Glyceraldehyde 3-phosphate <=> Glycerone phosphate (R01015, EC 5.3.1.1). Catalysed by triosephosphate isomerase (TIM): tpiA (Eab7_2238).
myo-Inositol 4-phosphate => myo-Inositol. myo-Inositol 4-phosphate + H2O <=> myo-Inositol + Orthophosphate (R01186, EC 3.1.3.25). Catalysed by myo-inositol-1(or 4)-monophosphatase: suhB.
